Phytohormone action > signalling peptides > CRP (cysteine-rich-peptide) category > EPF/EPFL-peptide activity > ERF-peptide receptor (ER)
Olea europaea, MapMan bin assignment (PLAZA 5.0)

Identifier: 11.10.2.3.2
Parent bin: Phytohormone action > signalling peptides > CRP (cysteine-rich-peptide) category > EPF/EPFL-peptide activity

Genes assigned to this bin (3):
- Oeu022305.1
- Oeu024213.1
- Oeu042588.1
